# RNA processing > RNA surveillance > mRNA deadenylation-dependent decay

Organism: Lolium perenne
Source: MapMan bin assignment (PLAZA 5.0)

RNA processing > RNA surveillance > mRNA deadenylation-dependent decay > mRNA deadenylation (11):
V3.Lp_chr1_0G11016, V3.Lp_chr1_0G14220, V3.Lp_chr1_0G7322, V3.Lp_chr2_0G15564, V3.Lp_chr3_0G13326, V3.Lp_chr3_0G7552, V3.Lp_chr4_0G27952, V3.Lp_chr4_0G8686, V3.Lp_chr5_0G9432, V3.Lp_chr5_0G9852, V3.Lp_chr5_0G9880

RNA processing > RNA surveillance > mRNA deadenylation-dependent decay > mRNA decapping complex (6):
- V3.Lp_chr3_0G6364
- V3.Lp_chr4_0G12396
- V3.Lp_chr5_0G7516
- V3.Lp_chr6_0G14788
- V3.Lp_chr6_0G20068
- V3.Lp_chr7_0.1G3068

RNA processing > RNA surveillance > mRNA deadenylation-dependent decay > exoribonuclease (XRN4) (1):
V3.Lp_chr4_0G3910

RNA processing > RNA surveillance > mRNA deadenylation-dependent decay > XRN4-exoribonuclease cofactor (LARP1) (1):
V3.Lp_chr3_0G10062

RNA processing > RNA surveillance > mRNA deadenylation-dependent decay > mRNA decay factor (PAT1) (3):
V3.Lp_chr1_0G17336, V3.Lp_chr3_0G18430, V3.Lp_chr5_0G17504

RNA processing > RNA surveillance > mRNA deadenylation-dependent decay > mRNA helicase (DHH1/DDX6) (3):
- V3.Lp_chr2_0G18340
- V3.Lp_chr2_0G5408
- V3.Lp_chr6_0G12422

RNA processing > RNA surveillance > mRNA deadenylation-dependent decay > exoribonuclease (SOV) (1):
- V3.Lp_chr6_0G16344

Identifier: 16.4.2
Parent bin: RNA processing > RNA surveillance
Child terms with annotated genes: RNA processing > RNA surveillance > mRNA deadenylation-dependent decay > mRNA deadenylation (11); RNA processing > RNA surveillance > mRNA deadenylation-dependent decay > mRNA decapping complex (6); RNA processing > RNA surveillance > mRNA deadenylation-dependent decay > exoribonuclease (XRN4) (1); RNA processing > RNA surveillance > mRNA deadenylation-dependent decay > XRN4-exoribonuclease cofactor (LARP1) (1); RNA processing > RNA surveillance > mRNA deadenylation-dependent decay > mRNA decay factor (PAT1) (3); RNA processing > RNA surveillance > mRNA deadenylation-dependent decay > mRNA helicase (DHH1/DDX6) (3); RNA processing > RNA surveillance > mRNA deadenylation-dependent decay > exoribonuclease (SOV) (1)
